Pathway: O-Antigen repeat unit biosynthesis - Runella slithyformis
KEGG pathway rsi00542
Organism: Runella slithyformis (Prokaryotes > Bacteria > Bacteroidota > Runella)
Projected from a reference pathway through KEGG orthologs, so not all of it need apply to this organism.
Class: Metabolism > Glycan biosynthesis and metabolism

O-antigen is a repetitive glycan polymer synthesized as the most variable part in the lipopolysaccharide (LPS) biosynthesis (map00541). Structural diversity of O-antigen repeat units results from genetic diversity as summarized here for completely sequenced Escherichia coli genomes, many of which are for pathogenic strains.

## Genes
  Runsl_2654: Glycosyl transferase, family 4, conserved region-containing protein [K02851; EC 2.7.8.33, 2.7.8.35]
